Heme O biosynthesis in Legionella londiniensis

Class: Porphyrin-containing compound metabolism. Proteins placed by automatic annotation (unreviewed entries).

Sub-pathway: heme O from protoheme
Step 1 of 1: heme o synthase (EC 2.5.1.141). Genes: cyoE (Llon_1139, A0A0W0VLR8)
  heme b + (2E,6E)-farnesyl diphosphate + H2O = Fe(II)-heme o + diphosphate [RHEA:28070]
